Pathway: Ribosome - Haloterrigena alkaliphila
KEGG pathway hakz03010
Organism: Haloterrigena alkaliphila (Prokaryotes > Archaea > Methanobacteriota > Haloterrigena)
Projected from a reference pathway through KEGG orthologs, so not all of it need apply to this organism.
Class: Genetic Information Processing > Translation

## Genes
* J0X25_05770: 16S ribosomal RNA [K01977]
* J0X25_16065: 16S ribosomal RNA [K01977]
* J0X25_05760: 23S ribosomal RNA [K01980]
* J0X25_16075: 23S ribosomal RNA [K01980]
* rrf (J0X25_02160): 5S ribosomal RNA [K01985]
* rrf (J0X25_05755): 5S ribosomal RNA [K01985]
* rrf (J0X25_16080): 5S ribosomal RNA [K01985]
* J0X25_13885: 30S ribosomal protein S3ae [K02984]
* J0X25_17630: 30S ribosomal protein S4e [K02987]
* J0X25_04745: 30S ribosomal protein S6e [K02991]
* J0X25_00390: 30S ribosomal protein S8e [K02995]
* J0X25_16165: 30S ribosomal protein S17e [K02962]
* J0X25_19300: 30S ribosomal protein S17e [K02962]
* J0X25_19310: 30S ribosomal protein S17e [K02962]
* J0X25_05140: 30S ribosomal protein S19e [K02966]
* rps24e (J0X25_03115): 30S ribosomal protein S24e [K02974]
* J0X25_11405: 30S ribosomal protein S27e [K02978]
* J0X25_03120: 30S ribosomal protein S27ae [K02977]
* J0X25_00080: 30S ribosomal protein S28e [K02979]
* rpsB (J0X25_18695): 30S ribosomal protein S2 [K02967]
* J0X25_17600: 30S ribosomal protein S3 [K02982]
* J0X25_18645: 30S ribosomal protein S4 [K02986]
* J0X25_17670: 30S ribosomal protein S5 [K02988]
* J0X25_08330: 30S ribosomal protein S7 [K02992]
* J0X25_17645: 30S ribosomal protein S8 [K02994]
* J0X25_18675: 30S ribosomal protein S9 [K02996]
* rpsJ (J0X25_03065): 30S ribosomal protein S10 [K02946]
* J0X25_18650: 30S ribosomal protein S11 [K02948]
* J0X25_08325: 30S ribosomal protein S12 [K02950]
* J0X25_18640: 30S ribosomal protein S13 [K02952]
* J0X25_17640: 30S ribosomal protein S14 [K02954]
* J0X25_13900: 30S ribosomal protein S15 [K02956]
* J0X25_17615: 30S ribosomal protein S17 [K02961]
* J0X25_17590: 30S ribosomal protein S19 [K02965]
* rpl4p (J0X25_17575): 50S ribosomal protein L4 [K02930]
* rpl7ae (J0X25_00075): 50S ribosomal protein L7Ae [K02936]
* J0X25_07845: 50S ribosomal protein L16 [K02866]
* J0X25_02155: 50S ribosomal protein L15e [K02877]
* J0X25_18665: 50S ribosomal protein L18e [K02883]
* J0X25_07625: 50S ribosomal protein L18a [K02944]
* J0X25_17660: 50S ribosomal protein L19e [K02885]
* J0X25_00895: 50S ribosomal protein L21e [K02889]
* J0X25_07605: 50S ribosomal protein L31e [K02910]
* J0X25_17655: 50S ribosomal protein L32e [K02912]
* J0X25_01255: 50S ribosomal protein L37e [K02922]
* J0X25_14260: 50S ribosomal protein L37ae [K02921]
* J0X25_07600: 50S ribosomal protein L39e [K02924]
* J0X25_03650: 50S ribosomal protein L40e [K02927]
* J0X25_11410: 50S ribosomal protein L44e [K02929]
* J0X25_14455: 50S ribosomal protein L1 [K02863]
* J0X25_17585: 50S ribosomal protein L2 [K02886]
* J0X25_17570: 50S ribosomal protein L3 [K02906]
* J0X25_17635: 50S ribosomal protein L5 [K02931]
* J0X25_17650: 50S ribosomal protein L6 [K02933]
* J0X25_14460: 50S ribosomal protein L10 [K02864]
* J0X25_14445: 50S ribosomal protein L11 [K02867]
* rpl12p (J0X25_14465): 50S ribosomal protein P1 [K02869]
* J0X25_18670: 50S ribosomal protein L13 [K02871]
* J0X25_17620: 50S ribosomal protein L14 [K02874]
* J0X25_17680: 50S ribosomal protein L15 [K02876]
* J0X25_17665: 50S ribosomal protein L18 [K02881]
* J0X25_17595: 50S ribosomal protein L22 [K02890]
* J0X25_17580: 50S ribosomal protein L23 [K02892]
* rplX (J0X25_17625): 50S ribosomal protein L24 [K02895]
* rpmC (J0X25_17605): 50S ribosomal protein L29 [K02904]
* J0X25_17675: 50S ribosomal protein L30 [K02907]
